Organism: Sequoiadendron giganteum
Source: MapMan bin assignment (PLAZA 5.0)

Cytosolic (16):
SEGI_02309, SEGI_05323, SEGI_05873, SEGI_07772, SEGI_08186, SEGI_11196, SEGI_16572, SEGI_20863, SEGI_26955, SEGI_28396, SEGI_34138, SEGI_34286, SEGI_34451, SEGI_36707, SEGI_38442, SEGI_38531

Peroxisomal (2):
SEGI_29415, SEGI_28325

Subgroup 3 (2):
SEGI_19847, SEGI_30114

MapMan bin: Polyamine metabolism > polyamine degradation > FAD-dependent polyamine oxidase activities
Identifier: 8.5.2
Parent bin: Polyamine metabolism > polyamine degradation
Child terms with annotated genes: Polyamine metabolism > polyamine degradation > FAD-dependent polyamine oxidase activities > cytosolic polyamine oxidase (PAO1) (16); Polyamine metabolism > polyamine degradation > FAD-dependent polyamine oxidase activities > peroxisomal polyamine oxidase (PAO2/3/4) (2); Polyamine metabolism > polyamine degradation > FAD-dependent polyamine oxidase activities > polyamine oxidase (PAO5) (2)
